# Solute transport > carrier-mediated transport > DMT superfamily > organic cation transporter (PUP)

Organism: Cenchrus purpureus
Source: MapMan bin assignment (PLAZA 5.0)

Genes assigned to this bin (53):
- GWHGAORA007857
- GWHGAORA047920
- GWHGAORA003843
- GWHGAORA062865
- GWHGAORA048518
- GWHGAORA054836
- GWHGAORA044340
- GWHGAORA047921
- GWHGAORA048565
- GWHGAORA007859
- GWHGAORA020363
- GWHGAORA007837
- GWHGAORA022577
- GWHGAORA062828
- GWHGAORA054837
- GWHGAORA038787
- GWHGAORA054835
- GWHGAORA032072
- GWHGAORA021668
- GWHGAORA062864
- GWHGAORA024860
- GWHGAORA012792
- GWHGAORA007840
- GWHGAORA050326
- GWHGAORA021669
- GWHGAORA060292
- GWHGAORA007838
- GWHGAORA036211
- GWHGAORA047922
- GWHGAORA007273
- GWHGAORA047918
- GWHGAORA012789
- GWHGAORA036078
- GWHGAORA047912
- GWHGAORA054834
- GWHGAORA007858
- GWHGAORA012793
- GWHGAORA026500
- GWHGAORA062047
- GWHGAORA062867
- GWHGAORA062829
- GWHGAORA062866
- GWHGAORA021671
- GWHGAORA020411
- GWHGAORA007365
- GWHGAORA062827
- GWHGAORA047919
- GWHGAORA012499
- GWHGAORA036082
- GWHGAORA007856
- GWHGAORA026501
- GWHGAORA047913
- GWHGAORA007839

Identifier: 24.2.1.6
Parent bin: Solute transport > carrier-mediated transport > DMT superfamily
